Urea cycle in Frigidibacter albus

Class: Nitrogen metabolism. Proteins placed by automatic annotation (unreviewed entries).

Sub-pathway: L-ornithine and urea from L-arginine
Step 1 of 1: arginase (EC 3.5.3.1). Genes: rocF (GS660_16225, A0A6L8VM75)
  L-arginine + H2O = urea + L-ornithine [RHEA:20569]
